Carnitine biosynthesis in Pseudovirgaria hyperparasitica

Class: Amine and polyamine biosynthesis. Proteins placed by automatic annotation (unreviewed entries).

Member: trimethyllysine dioxygenase (EC 1.14.11.8). Genes: EJ05DRAFT_473698 (A0A6A6WF39)
  N(6),N(6),N(6)-trimethyl-L-lysine + 2-oxoglutarate + O2 = (3S)-3-hydroxy-N(6),N(6),N(6)-trimethyl-L-lysine + succinate + CO2 [RHEA:14181]
